Protein lipoylation via endogenous pathway in Trueperella bernardiae

Class: Protein modification. Proteins placed by automatic annotation (unreviewed entries).

Sub-pathway: protein N(6)-(lipoyl)lysine from octanoyl-[acyl-carrier-protein]
Step 1 of 2: lipoyl(octanoyl) transferase (EC 2.3.1.181). Genes: lipB (AQZ59_01117, A0A0W1KKG2)
  octanoyl-[ACP] + L-lysyl-[protein] = N(6)-octanoyl-L-lysyl-[protein] + holo-[ACP] + H(+) [RHEA:17665]
Step 2 of 2: lipoyl synthase (EC 2.8.1.8). Genes: lipA (AQZ59_01118, A0A0W1KKL2)
  [[Fe-S] cluster scaffold protein carrying a second [4Fe-4S](2+) cluster] + N(6)-octanoyl-L-lysyl-[protein] + 2 oxidized [2Fe-2S]-[ferredoxin] + 2 S-adenosyl-L-methionine + 4 H(+) = [[Fe-S] cluster scaffold protein] + N(6)-[(R)-dihydrolipoyl]-L-lysyl-[protein] + 4 Fe(3+) + 2 hydrogen sulfide + 2 5'-deoxyadenosine + 2 L-methionine + 2 reduced [2Fe-2S]-[ferredoxin] [RHEA:16585]
